A KEGG organism pathway
Organism: Clostridioides difficile 630 (Prokaryotes > Bacteria > Clostridia > Clostridioides)
Derived from the reference map by orthology, which does not show that the pathway is active here.

[Reaction sequence 1 (genes listed for only part of it)]
(1) 5-Phospho-alpha-D-ribose 1-diphosphate + L-Glutamine => 5-Phosphoribosylamine. 5-Phosphoribosylamine + Diphosphate + L-Glutamate <=> L-Glutamine + 5-Phospho-alpha-D-ribose 1-diphosphate + H2O (R01072, EC 2.4.2.14). Catalysed by amidophosphoribosyltransferase: purF (CD630_02200).
(2) 5-Phosphoribosylamine => 5'-Phosphoribosylglycinamide. ATP + 5-Phosphoribosylamine + Glycine <=> ADP + Orthophosphate + 5'-Phosphoribosylglycinamide (R04144, EC 6.3.4.13). Catalysed by phosphoribosylamine---glycine ligase: purD (CD630_02240).
(3) 5'-Phosphoribosylglycinamide => 5'-Phosphoribosyl-N-formylglycinamide. 10-Formyltetrahydrofolate + 5'-Phosphoribosylglycinamide <=> Tetrahydrofolate + 5'-Phosphoribosyl-N-formylglycinamide (R04325, EC 2.1.2.2). Catalysed by phosphoribosylglycinamide formyltransferase 1: purN (CD630_02220).
(4) 5'-Phosphoribosyl-N-formylglycinamide => 2-(Formamido)-N1-(5'-phosphoribosyl)acetamidine. ATP + 5'-Phosphoribosyl-N-formylglycinamide + L-Glutamine + H2O <=> ADP + Orthophosphate + 2-(Formamido)-N1-(5'-phosphoribosyl)acetamidine + L-Glutamate (R04463, EC 6.3.5.3). Catalysed by phosphoribosylformylglycinamidine synthase: purL (CD630_02250).
(5) 2-(Formamido)-N1-(5'-phosphoribosyl)acetamidine => Aminoimidazole ribotide. ATP + 2-(Formamido)-N1-(5'-phosphoribosyl)acetamidine <=> ADP + Orthophosphate + Aminoimidazole ribotide (R04208, EC 6.3.3.1). Catalysed by phosphoribosylformylglycinamidine cyclo-ligase: purG (CD630_02210).
(6) Aminoimidazole ribotide => 5-Carboxyamino-1-(5-phospho-D-ribosyl)imidazole. Reaction R07404. No gene is listed for this step.
(7) 5-Carboxyamino-1-(5-phospho-D-ribosyl)imidazole <=> 1-(5-Phospho-D-ribosyl)-5-amino-4-imidazolecarboxylate (R07405, EC 5.4.99.18). Catalysed by 5-(carboxyamino)imidazole ribonucleotide mutase: purE (CD630_02180).
(8) 1-(5-Phospho-D-ribosyl)-5-amino-4-imidazolecarboxylate <=> 1-(5'-Phosphoribosyl)-5-amino-4-(N-succinocarboxamide)-imidazole. ATP + 1-(5-Phospho-D-ribosyl)-5-amino-4-imidazolecarboxylate + L-Aspartate <=> ADP + Orthophosphate + 1-(5'-Phosphoribosyl)-5-amino-4-(N-succinocarboxamide)-imidazole (R04591, EC 6.3.2.6). Catalysed by phosphoribosylaminoimidazole-succinocarboxamide synthase: CD630_04890, purC (CD630_02190).
(9) 1-(5'-Phosphoribosyl)-5-amino-4-(N-succinocarboxamide)-imidazole <=> 1-(5'-Phosphoribosyl)-5-amino-4-imidazolecarboxamide. 1-(5'-Phosphoribosyl)-5-amino-4-(N-succinocarboxamide)-imidazole <=> Fumarate + 1-(5'-Phosphoribosyl)-5-amino-4-imidazolecarboxamide (R04559, EC 4.3.2.2). Catalysed by adenylosuccinate lyase: purB (CD630_13340).
(10) 1-(5'-Phosphoribosyl)-5-amino-4-imidazolecarboxamide => 1-(5'-Phosphoribosyl)-5-formamido-4-imidazolecarboxamide. 10-Formyltetrahydrofolate + 1-(5'-Phosphoribosyl)-5-amino-4-imidazolecarboxamide <=> Tetrahydrofolate + 1-(5'-Phosphoribosyl)-5-formamido-4-imidazolecarboxamide (R04560, EC 2.1.2.3). Catalysed by phosphoribosylaminoimidazolecarboxamide formyltransferase / IMP cyclohydrolase: CD630_08410, purH (CD630_02230).
(11) 1-(5'-Phosphoribosyl)-5-formamido-4-imidazolecarboxamide <=> IMP. IMP + H2O <=> 1-(5'-Phosphoribosyl)-5-formamido-4-imidazolecarboxamide (R01127, EC 3.5.4.10). Catalysed by phosphoribosylaminoimidazolecarboxamide formyltransferase / IMP cyclohydrolase: CD630_08410, purH.

[Reaction sequence 2 (genes listed for only part of it)]
(1) IMP => Xanthosine 5'-phosphate. IMP + NAD+ + H2O <=> Xanthosine 5'-phosphate + NADH + H+ (R01130, EC 1.1.1.205). Catalysed by IMP dehydrogenase: guaB (CD630_23350).
(2) Xanthosine 5'-phosphate => GMP. ATP + Xanthosine 5'-phosphate + Ammonia <=> AMP + Diphosphate + GMP (R01230, EC 6.3.5.2). Catalysed by GMP synthase (glutamine-hydrolysing): guaA (CD630_01980). Alternatively: ATP + Xanthosine 5'-phosphate + L-Glutamine + H2O <=> AMP + Diphosphate + GMP + L-Glutamate (R01231, EC 6.3.5.2). Catalysed by GMP synthase (glutamine-hydrolysing): guaA.
(3) GMP <=> GDP. ATP + GMP <=> ADP + GDP (R00332, EC 2.7.4.8). Catalysed by guanylate kinase: gmk (CD630_25880).
(4) GDP <=> GTP. Reaction R00330. No gene is listed for this step.

[Reaction sequence 3 (genes listed for only part of it)]
(1) AMP => IMP. Reaction R00181. No gene is listed for this step.
(2) IMP => Inosine. IMP + H2O <=> Inosine + Orthophosphate (R01126, EC 3.1.3.5). Catalysed by 5'-nucleotidase / UDP-sugar diphosphatase: CD630_25370.
(3) From the substrate of step 1: AMP => Adenosine. AMP + H2O <=> Adenosine + Orthophosphate (R00183, EC 3.1.3.5). Catalysed by 5'-nucleotidase / UDP-sugar diphosphatase: CD630_25370.
(4) Adenosine => Inosine. Adenosine + H2O <=> Inosine + Ammonia (R01560, EC 3.5.4.4). Catalysed by adenosine deaminase: add (CD630_17470); purine-nucleoside/S-methyl-5'-thioadenosine phosphorylase / adenosine deaminase: CD630_26390.
(5) Inosine <=> Hypoxanthine. Inosine + Orthophosphate <=> Hypoxanthine + alpha-D-Ribose 1-phosphate (R01863, EC 2.4.2.1). Catalysed by purine-nucleoside phosphorylase: pupG (CD630_12240); purine-nucleoside/S-methyl-5'-thioadenosine phosphorylase / adenosine deaminase: CD630_26390; purine/pyrimidine-nucleoside phosphorylase: CD630_16600.
(6) Hypoxanthine => Xanthine. Reaction R01768 or R01769. No gene is listed for this step.
(7) Xanthine => Urate. Reaction R02103 or R02107. No gene is listed for this step.

[Reaction sequence 4 (genes listed for only part of it)]
(1) IMP => N6-(1,2-Dicarboxyethyl)-AMP. GTP + IMP + L-Aspartate <=> GDP + Orthophosphate + N6-(1,2-Dicarboxyethyl)-AMP (R01135, EC 6.3.4.4). Catalysed by adenylosuccinate synthase: purA (CD630_36550).
(2) N6-(1,2-Dicarboxyethyl)-AMP => AMP. N6-(1,2-Dicarboxyethyl)-AMP <=> Fumarate + AMP (R01083, EC 4.3.2.2). Catalysed by adenylosuccinate lyase: purB.
(3) AMP <=> ADP. ATP + AMP <=> 2 ADP (R00127, EC 2.7.4.3). Catalysed by adenylate kinase: adk (CD630_00910).
(4) ADP <=> ATP. Reaction R00331. No gene is listed for this step.

[Reaction sequence 5 (genes listed for only part of it)]
(1) GMP => Guanosine. GMP + H2O <=> Guanosine + Orthophosphate (R01227, EC 3.1.3.5). Catalysed by 5'-nucleotidase / UDP-sugar diphosphatase: CD630_25370.
(2) Guanosine <=> Guanine. Guanosine + Orthophosphate <=> Guanine + alpha-D-Ribose 1-phosphate (R02147, EC 2.4.2.1). Catalysed by purine-nucleoside phosphorylase: pupG; purine-nucleoside/S-methyl-5'-thioadenosine phosphorylase / adenosine deaminase: CD630_26390; purine/pyrimidine-nucleoside phosphorylase: CD630_16600.
(3) Guanine => Xanthine. Guanine + H2O <=> Xanthine + Ammonia (R01676, EC 3.5.4.3). Catalysed by guanine deaminase: guaD (CD630_16630).
(4) Xanthine => Urate. Reaction R02103 or R02107. No gene is listed for this step.

[Further reactions]
  D-Ribose 5-phosphate => 5-Phospho-alpha-D-ribose 1-diphosphate. ATP + D-Ribose 5-phosphate <=> AMP + 5-Phospho-alpha-D-ribose 1-diphosphate (R01049, EC 2.7.6.1). Catalysed by ribose-phosphate pyrophosphokinase: prs (CD630_35140).
  1-(5'-Phosphoribosyl)-5-amino-4-imidazolecarboxamide <=> 5-Amino-4-imidazolecarboxyamide. 1-(5'-Phosphoribosyl)-5-amino-4-imidazolecarboxamide + Diphosphate <=> 5-Amino-4-imidazolecarboxyamide + 5-Phospho-alpha-D-ribose 1-diphosphate (R04378, EC 2.4.2.7). Catalysed by adenine phosphoribosyltransferase: apt (CD630_27450).
  Adenine => Hypoxanthine. Adenine + H2O <=> Hypoxanthine + Ammonia (R01244, EC 3.5.4.2). Catalysed by adenine deaminase: ade (CD630_18200).
  Hypoxanthine => IMP. IMP + Diphosphate <=> Hypoxanthine + 5-Phospho-alpha-D-ribose 1-diphosphate (R01132, EC 2.4.2.8). Catalysed by hypoxanthine phosphoribosyltransferase: hpt (CD630_26910), hpt1 (CD630_32310).
  Adenine <=> Deoxyadenosine. Deoxyadenosine + Orthophosphate <=> Adenine + 2-Deoxy-D-ribose 1-phosphate (R02557, EC 2.4.2.1). Catalysed by purine-nucleoside phosphorylase: pupG.
  dAMP <=> dADP. ATP + dAMP <=> ADP + dADP (R01547, EC 2.7.4.3). Catalysed by adenylate kinase: adk.
  dAMP <=> Deoxyadenosine. dAMP + H2O <=> Deoxyadenosine + Orthophosphate (R02088, EC 3.1.3.5). Catalysed by 5'-nucleotidase / UDP-sugar diphosphatase: CD630_25370.
  Deoxyadenosine => Deoxyinosine. Deoxyadenosine + H2O <=> Deoxyinosine + Ammonia (R02556, EC 3.5.4.4). Catalysed by adenosine deaminase: add.
  Deoxyinosine <=> Hypoxanthine. Deoxyinosine + Orthophosphate <=> Hypoxanthine + 2-Deoxy-D-ribose 1-phosphate (R02748, EC 2.4.2.1). Catalysed by purine-nucleoside phosphorylase: pupG.
  AMP <=> Adenine. AMP + Diphosphate <=> Adenine + 5-Phospho-alpha-D-ribose 1-diphosphate (R00190, EC 2.4.2.7). Catalysed by adenine phosphoribosyltransferase: apt.
  Adenosine <=> Adenine. Adenosine + Orthophosphate <=> Adenine + alpha-D-Ribose 1-phosphate (R01561, EC 2.4.2.1). Catalysed by purine-nucleoside phosphorylase: pupG; purine-nucleoside/S-methyl-5'-thioadenosine phosphorylase / adenosine deaminase: CD630_26390; purine/pyrimidine-nucleoside phosphorylase: CD630_16600.
  Xanthine => Xanthosine 5'-phosphate. Xanthosine 5'-phosphate + Diphosphate <=> Xanthine + 5-Phospho-alpha-D-ribose 1-diphosphate (R02142, EC 2.4.2.22, 2.4.2.8). Catalysed by hypoxanthine phosphoribosyltransferase: hpt, hpt1; xanthine phosphoribosyltransferase: xpt (CD630_23300).
  Xanthosine 5'-phosphate => Xanthosine. Xanthosine 5'-phosphate + H2O <=> Xanthosine + Orthophosphate (R02719, EC 3.1.3.5). Catalysed by 5'-nucleotidase / UDP-sugar diphosphatase: CD630_25370.
  Xanthosine <=> Xanthine. Xanthosine + Orthophosphate <=> Xanthine + alpha-D-Ribose 1-phosphate (R02297, EC 2.4.2.1). Catalysed by purine-nucleoside phosphorylase: pupG; purine/pyrimidine-nucleoside phosphorylase: CD630_16600.
  Allantoate => (S)-Ureidoglycine. Allantoate + H2O <=> (S)-Ureidoglycine + Ammonia + CO2 (R02423, EC 3.5.3.9). Catalysed by allantoate deiminase: CD630_20270.
  ADP => dADP. dADP + Thioredoxin disulfide + H2O <=> Thioredoxin + ADP (R02017, EC 1.17.4.1). Catalysed by ribonucleoside-diphosphate reductase alpha chain: nrdE (CD630_29950), CD630_12610; ribonucleoside-diphosphate reductase beta chain: nrdF (CD630_29940).
  ATP => dATP. ATP + Formate <=> dATP + CO2 + H2O (R11634, EC 1.1.98.6). Catalysed by ribonucleoside-triphosphate reductase (formate): nrdD (CD630_01080).
  Guanine => GMP. GMP + Diphosphate <=> Guanine + 5-Phospho-alpha-D-ribose 1-diphosphate (R01229, EC 2.4.2.22, 2.4.2.8). Catalysed by hypoxanthine phosphoribosyltransferase: hpt, hpt1; xanthine phosphoribosyltransferase: xpt.
  GDP => dGDP. dGDP + Thioredoxin disulfide + H2O <=> GDP + Thioredoxin (R02019, EC 1.17.4.1). Catalysed by ribonucleoside-diphosphate reductase alpha chain: nrdE, CD630_12610; ribonucleoside-diphosphate reductase beta chain: nrdF.
  dGMP <=> Deoxyguanosine. dGMP + H2O <=> Deoxyguanosine + Orthophosphate (R01968, EC 3.1.3.5). Catalysed by 5'-nucleotidase / UDP-sugar diphosphatase: CD630_25370.
  dGMP <=> dGDP. ATP + dGMP <=> ADP + dGDP (R02090, EC 2.7.4.8). Catalysed by guanylate kinase: gmk.
  N6-Succino-2-amino-2'-deoxyadenylate => dZMP. N6-Succino-2-amino-2'-deoxyadenylate <=> dZMP + Fumarate (R12851, EC 4.3.2.2). Catalysed by adenylosuccinate lyase: purB.
  dZMP => dZDP. dZMP + ATP <=> dZDP + ADP (R12852, EC 2.7.4.8). Catalysed by guanylate kinase: gmk.
  Deoxyguanosine <=> Guanine. Deoxyguanosine + Orthophosphate <=> Guanine + 2-Deoxy-D-ribose 1-phosphate (R01969, EC 2.4.2.1). Catalysed by purine-nucleoside phosphorylase: pupG.
  GTP => Guanosine 3'-diphosphate 5'-triphosphate. ATP + GTP <=> AMP + Guanosine 3'-diphosphate 5'-triphosphate (R00429, EC 2.7.6.5). Catalysed by GTP diphosphokinase / guanosine-3',5'-bis(diphosphate) 3'-diphosphatase: relA (CD630_27440); GTP pyrophosphokinase: CD630_03450.
  Guanosine 3'-diphosphate 5'-triphosphate <=> Guanosine 3',5'-bis(diphosphate). Guanosine 3'-diphosphate 5'-triphosphate + H2O <=> Guanosine 3',5'-bis(diphosphate) + Orthophosphate (R03409, EC 3.6.1.11, 3.6.1.40). Catalysed by exopolyphosphatase / guanosine-5'-triphosphate,3'-diphosphate pyrophosphatase: CD630_34910.
  Guanosine 3',5'-bis(diphosphate) <=> GDP. Guanosine 3',5'-bis(diphosphate) + H2O <=> GDP + Diphosphate (R00336, EC 3.1.7.2). Catalysed by GTP diphosphokinase / guanosine-3',5'-bis(diphosphate) 3'-diphosphatase: relA.
  GTP => dGTP. GTP + Formate <=> dGTP + CO2 + H2O (R11633, EC 1.1.98.6). Catalysed by ribonucleoside-triphosphate reductase (formate): nrdD.
  ADP-ribose => D-Ribose 5-phosphate. ADP-ribose + H2O <=> AMP + D-Ribose 5-phosphate (R01054, EC 3.6.1.13, 3.6.1.-). Catalysed by ADP-ribose diphosphatase: nudF (CD630_12200), CD630_17650.
  alpha-D-Ribose 1-phosphate <=> D-Ribose 5-phosphate (R01057, EC 5.4.2.2, 5.4.2.7). Catalysed by phosphoglucomutase: pgm (CD630_15770), pgmA (CD630_27800); phosphopentomutase: drm (CD630_12230).

[Compounds on the reference map, across all species]
ATP; ADP; CO2; Ammonia; AMP; GDP; Glycine; DNA; GTP; RNA; Glyoxylate; 3'-Phosphoadenylyl sulfate; Adenosine 3',5'-bisphosphate; Sulfate; L-Glutamine; ITP; Urea; IDP; D-Ribose 5-phosphate; 5-Phospho-alpha-D-ribose 1-diphosphate; IMP; dATP; GMP; Adenine; Carbamoyl phosphate; dADP; Oxalate; Adenosine; Adenylyl sulfate; Guanine; Hypoxanthine; dGTP; HCO3-; Inosine; ADP-ribose; Deoxyguanosine; dAMP; dGDP; dGMP; Urate; Xanthine; Guanosine; Allantoate; Deoxyadenosine; 3',5'-Cyclic AMP; (S)-Ureidoglycolate; alpha-D-Ribose 1-phosphate; Xanthosine 5'-phosphate; XTP; Oxalureate; 3',5'-Cyclic GMP; Guanosine 3',5'-bis(diphosphate); P1,P4-Bis(5'-adenosyl)tetraphosphate; P1,P4-Bis(5'-guanosyl) tetraphosphate; dIDP; dITP; 3'-AMP; Oxamate; Xanthosine; (S)-Ureidoglycine; (R)(-)-Allantoin; (S)-Allantoin; 2',3'-Cyclic AMP; N-Formiminoglycine; 5-Phosphoribosylamine; Aminoimidazole ribotide; Adenosine tetraphosphate; Inosine 5'-tetraphosphate; N6-(1,2-Dicarboxyethyl)-AMP; 5'-Phosphoribosylglycinamide; 5-Amino-4-imidazolecarboxyamide; 5'-Phosphoribosyl-N-formylglycinamide; P1,P4-Bis(5'-xanthosyl) tetraphosphate; Guanosine 3'-diphosphate 5'-triphosphate; 2-(Formamido)-N1-(5'-phosphoribosyl)acetamidine; 1-(5'-Phosphoribosyl)-5-amino-4-imidazolecarboxamide; 1-(5'-Phosphoribosyl)-5-formamido-4-imidazolecarboxamide; 1-(5-Phospho-D-ribosyl)-5-amino-4-imidazolecarboxylate; 1-(5'-Phosphoribosyl)-5-amino-4-(N-succinocarboxamide)-imidazole; 5-Aminoimidazole; Deoxyinosine; Urate-3-ribonucleoside; 5-Ureido-4-imidazole carboxylate; 5-Amino-4-imidazole carboxylate; Acetyl adenylate; Guanosine 3'-phosphate; 2',3'-Cyclic GMP; Imidazolone; 2'-Deoxyinosine 5'-phosphate; P1,P3-Bis(5'-adenosyl) triphosphate; 5'-Benzoylphosphoadenosine; 5'-Butyrylphosphoinosine; 5-Hydroxyisourate; 5-Hydroxy-2-oxo-4-ureido-2,5-dihydro-1H-imidazole-5-carboxylate; 5-Carboxyamino-1-(5-phospho-D-ribosyl)imidazole; N6-Succino-2-amino-2'-deoxyadenylate; dZMP; dZDP; dZTP; 8-Hydroxyadenine; 2,8-Dihydroxyadenine

Name of this pathway: Purine metabolism - Clostridioides difficile 630
KEGG pathway cdf00230
Class: Metabolism > Nucleotide metabolism

[Modules complete in this genome]
  PRPP biosynthesis, ribose-5P => PRPP (M00005)

[Related pathways]
  Pentose phosphate pathway; Arginine biosynthesis; Alanine, aspartate and glutamate metabolism; Glycine, serine and threonine metabolism; Histidine metabolism; Glyoxylate and dicarboxylate metabolism; Thiamine metabolism; Riboflavin metabolism; Folate biosynthesis
